jasmonoyl-amino acid conjugates biosynthesis II

Organism: Glycine max
Source: SoyCyc table of 20230103 (computationally predicted pathway/genome database)

Reaction steps:
1. a jasmonate + L-leucine + ATP => a jasmonoyl-L-leucine + AMP + diphosphate (EC 6.3; RXN-10459)
   enzyme: jasmonoyl-leucine synthetase, encoded by Glyma.16G026900, Glyma.12G108900, Glyma.U031207, Glyma.15G241600, Glyma.07G057900, Glyma.U031110, Glyma.13G299700, Glyma.06G243500, Glyma.03G256200, Glyma.19G254000
2. a jasmonate + L-valine + ATP => a jasmonoyl-L-valine + AMP + diphosphate (EC 6.3; RXN-10457)
   enzyme: jasmonoyl-valine synthetase, encoded by Glyma.16G026900, Glyma.12G108900, Glyma.U031207, Glyma.15G241600, Glyma.07G057900, Glyma.U031110, Glyma.13G299700, Glyma.06G243500, Glyma.03G256200, Glyma.19G254000
3. a jasmonate + L-isoleucine + ATP => a jasmonoyl-L-isoleucine + AMP + diphosphate (EC 6.3; RXN-10455)
   enzyme: jasmonyl-isoleucine synthetase, encoded by Glyma.16G026900, Glyma.12G108900, Glyma.U031207, Glyma.15G241600, Glyma.07G057900, Glyma.U031110, Glyma.13G299700, Glyma.06G243500, Glyma.03G256200, Glyma.19G254000
   follows step 1
4. a jasmonate + L-glutamine + ATP => a jasmonoyl-glutamine + AMP + diphosphate (EC 6.3; RXN-10449)
   no enzyme is linked to this step in the database
   follows step 1, 2

Genes (10): Glyma.16G026900, Glyma.12G108900, Glyma.U031207, Glyma.15G241600, Glyma.07G057900, Glyma.U031110, Glyma.13G299700, Glyma.06G243500, Glyma.03G256200, Glyma.19G254000

Identifier: PWY-6233
Synonyms: jasmonate-amino acid conjugates biosynthesis; JA-amino acid conjugates biosynthesis; jasmonic acid-amino acid conjugates biosynthesis; jasmonoyl-amino acid biosynthesis; jasmonyl-amino acid conjugates biosynthesis
Pathway class: Jasmonate Biosynthesis
Part of: superpathway of jasmonoyl-amino acid conjugates biosynthesis
Linked pathways: a jasmonate -> jasmonic acid biosynthesis; (-)-jasmonate -> jasmonic acid biosynthesis
Evidence in the reference record: computational

Summary (from the reference record of this pathway):
Jasmonates an important class of compounds related to jasmonic acid, are found throughout the plant kingdom as well as in fungi [PMID 17513307]. These compounds may participate in a number of biological processes including resistance to herbivores and some pathogens, protection against ozone, senescence, and reproductive development (reviewed in [PMID 19025383, 17513307]). Many different jasmonate precursors and jasmonate derivatives have biological activity, including jasmonyl (JA)-amino acid conjugates. Different species may have a different array of JA-amino acid conjugates, and the biological activity of each compound may differ between species. For example, jasmonyl-isoleucine (JA-Ile) has been shown to have biological activity in a number of different plants, including Arabidopsis thaliana [PMID 15258265, 18247047], Nicotiana attenuata[PMID 17273867, 17085687], Achyranthes bidentata [PMID 18812165], barley [PMID 9315685], tomato [PMID 18458331], rice [PMID 9013895] and others. In Arabidopsis thaliana, JA-Ile promotes the interaction between COI1 (an F-box) protein and the JAZ1 repressor protein. In this manner, JA-Ile is believed to help destabilize the JAZ1 repressor and thereby promote JA-responsive transcription [PMID 17637677]. COI1 and JAZ homologs have been found in other plants, such as tomato, where they also bind in a JA-Ile-dependent manner, [PMID 18458331], indicating that JA-Ile might have a similar function in other plant species. Additional studies in Arabidopsis thaliana suggest that the specific isomeric forms of the same jasmonate can have very different biological effects [PMID 19349968]. Interestingly, in Polygonum longisetum, a weed commonly found in Japan, a treatment of 100 uM JA-Ile fails to stimulate the normal JA-responsive emissions of volatile sesquiterpenes indicating that even JA-Ile may not be similarly effective in all plants. Other differences in biological activity have been observed across species for many other conjugates including JA-ACC, JA-leucine, and JA-valine. In N.attenuata, jasmonate signaling is an important part of the response to herbivory [PMID 17513307]. The level of JA as well as JA-Ile, JA-Leu, JA-Val, and JA-Gln all rise in response to wounding and treatment with oral secretions from the herbivorous tobacco hornworm. On the other hand, JA-Trp, JA-Met, and JA-ACC have not been detected in this species [PMID 17513307]. JA-Ile is involved in herbivore resistance [PMID 17085687], but JA-Val and JA-Leu do not appear to stimulate herbivore defense responses [PMID 18065562]. It is unclear whether these are storage forms of JA or catabolic intermediates. Another important phytohormone, indole-3-acetic acid (IAA), can be conjugated with several amino acids, as shown in the indole-3-acetate inactivation VIII pathway for Arabidopsis thaliana. Some of these compounds, such as IAA-aspartate are targeted for further breakdown ([PMID 9733548], (see indole-3-acetate inactivation IV), while others, such as, IAA-alanine may serve as storage forms. A family of amido hydrolases can release free, active IAA from some of these "storage" IAA conjugates [PMID 7792259, 10072397]. But, to date, no JA-amido hydrolases (that can release free JA from the amino acid conjugates) have been identified in plants. However, this enzymatic activity has been detected in the fungus, Botryodiplodia theobromae [PMID 9141491]. Further work will be required to determine the metabolic and functional fate of the "inactive" JA-amino acid conjugates identified in N. attenuata. Reduced levels of JAR4 and JAR6 transcripts lead to lower levels of JA-Ile, JA-Leu, and JA-Val, suggesting that the in vivo synthesis of these compounds requires these enzymes. JA-Gln levels are not affected in these mutants, indicating that at least one other enzyme capable of generating jasmonyl-amino acid conjugates exists in this species [PMID 17273867, 17085687].
